A KEGG organism pathway
Organism: Curtobacterium citreum (Prokaryotes > Bacteria > Actinomycetota > Curtobacterium)
Derived from the reference map by orthology, which does not show that the pathway is active here.

[Reaction sequence 1]
1) D-Glucuronate <=> D-Fructuronate (R01482, EC 5.3.1.12). Catalysed by glucuronate isomerase: uxaC (QPK07_03825).
2) D-Fructuronate <=> D-Mannonate. D-Mannonate + NAD+ <=> D-Fructuronate + NADH + H+ (R02454, EC 1.1.1.57). Catalysed by fructuronate reductase: QPK07_03865.
3) D-Mannonate <=> 2-Dehydro-3-deoxy-D-gluconate. D-Mannonate <=> 2-Dehydro-3-deoxy-D-gluconate + H2O (R05606, EC 4.2.1.8). Catalysed by mannonate dehydratase: QPK07_03870.
4) 2-Dehydro-3-deoxy-D-gluconate <=> 2-Dehydro-3-deoxy-6-phospho-D-gluconate. ATP + 2-Dehydro-3-deoxy-D-gluconate <=> ADP + 2-Dehydro-3-deoxy-6-phospho-D-gluconate (R01541, EC 2.7.1.45). Catalysed by 2-dehydro-3-deoxygluconokinase: QPK07_11900.
5) 2-Dehydro-3-deoxy-6-phospho-D-gluconate <=> Pyruvate + D-Glyceraldehyde 3-phosphate. 2-Dehydro-3-deoxy-6-phospho-D-gluconate <=> D-Glyceraldehyde 3-phosphate + Pyruvate (R05605, EC 4.1.2.14). Catalysed by 2-dehydro-3-deoxyphosphogluconate aldolase / (4S)-4-hydroxy-2-oxoglutarate aldolase: QPK07_11905.

[Further reactions]
  UDP-glucose <=> UDP-glucuronate. UDP-glucose + H2O + 2 NAD+ <=> UDP-glucuronate + 2 NADH + 2 H+ (R00286, EC 1.1.1.22). Catalysed by UDPglucose 6-dehydrogenase: QPK07_07480, QPK07_10815.
  Xylitol <=> D-Xylulose. Xylitol + NAD+ <=> D-Xylulose + NADH + H+ (R01896, EC 1.1.1.14). Catalysed by L-iditol 2-dehydrogenase: QPK07_03755.
  D-Xylulose <=> D-Xylulose 5-phosphate. ATP + D-Xylulose <=> ADP + D-Xylulose 5-phosphate (R01639, EC 2.7.1.17). Catalysed by xylulokinase: QPK07_03720.
  D-Glucose 1-phosphate => UDP-glucose. UTP + D-Glucose 1-phosphate <=> Diphosphate + UDP-glucose (R00289, EC 2.7.7.9). Catalysed by UTP--glucose-1-phosphate uridylyltransferase: galU (QPK07_14395).
  D-Galacturonate <=> D-Tagaturonate (R01983, EC 5.3.1.12). Catalysed by glucuronate isomerase: uxaC.
  D-Xylose <=> D-Xylulose (R01432, EC 5.3.1.5). Catalysed by xylose isomerase: xylA (QPK07_03725).
  Xylitol => D-Xylose. Xylitol + Oxygen <=> D-Xylose + Hydrogen peroxide (R07152, EC 1.1.3.41). Catalysed by alditol oxidase: QPK07_11855, QPK07_12365.
  D-Ribulose 5-phosphate <=> D-Xylulose 5-phosphate (R01529, EC 5.1.3.1). Catalysed by ribulose-phosphate 3-epimerase: rpe (QPK07_09155).
  L-Arabinose <=> L-Ribulose (R01761, EC 5.3.1.4). Catalysed by L-arabinose isomerase: araA (QPK07_12370).
  L-Ribulose 5-phosphate <=> D-Xylulose 5-phosphate (R05850, EC 5.1.3.4). Catalysed by L-ribulose-5-phosphate 4-epimerase: QPK07_12375.

This pathway is Pentose and glucuronate interconversions - Curtobacterium citreum.
KEGG pathway ccit00040
Class: Metabolism > Carbohydrate metabolism

[Modules complete in this genome]
  Glucuronate degradation, glucuronate => pyruvate + glyceraldehyde-3P (M00061)
